N(7)-methylguanine-tRNA biosynthesis in Aquicoccus porphyridii

Class: tRNA modification. Proteins placed by automatic annotation (unreviewed entries).

Member: tRNA (guanine(46)-N(7))-methyltransferase (EC 2.1.1.33). Genes: trmB (FLO80_04715, A0A5A9ZSV3)
  guanosine(46) in tRNA + S-adenosyl-L-methionine = N(7)-methylguanosine(46) in tRNA + S-adenosyl-L-homocysteine [RHEA:42708]
